Exchange and demand reactions in Nevskia soli DSM 19509
Subsystem of EMBL GEMs Nevskia soli DSM 19509, a genome-scale metabolic model of Nevskia soli DSM 19509. It holds 173 reactions.

Boundary reactions, extracellular space, both ways: D-Glucose; H2O; 2-Dehydro-D-gluconate; H+; 2-Phosphoglycolate; D-Glycerate 2-phosphate; 3,4-Dihydroxybenzoate; L-Leucine; 3 Hydroxyphenylacetic acid; 3-Methylbutanoic acid; L-alanine-D-glutamate-meso-2,6-diaminoheptanedioate; 3-Phospho-D-glycerate; 4-Hydroxybenzoate; L-Alanine; 4-Hydroxy-L-threonine; Chloride; L-Arabinose; Acetoacetate; Acetaldehyde; Acetate; Choline; Cis-Aconitate; Phosphate; Adenosine; Inosine; Ammonium; Agmatine; L-Malate; L-Cysteine; D-Alanine; Glycine; L-Arginine; AMP; Cys-Gly; D Arabinose; Fe3+; L-Lysine; Ornithine; L-Aspartate; Potassium; L-Proline; Cellobiose; Methanol; Butanesulfonate; Butanesulfonate; Butyrate (n-C4:0); Benzaldehyde; Benzoate; Calcium; Choline sulfate; Citrate; Magnesium; Mn2+; Co2+; Zinc; Succinate; Formate; Cold adapted KDO(2)-lipid (A); Oxalate; CMP; CO2; L-Carnitine; Cu2+; Cu+; Cyanate; O2; Cytidine; Deoxyadenosine; DAMP; Decanoate (n-C10:0); DCMP; Deoxycytidine; DGMP; Deoxyguanosine; D-Lactate; Deoxyribose; D-Serine; DTMP; D-Galacturonate; Ethanesulfonate; Ethanesulfonate; Ethanol; H2; Fe2+; Enterochelin; Fe-enterobactin; Formamide; D-Fructose; L-Fucose; Fumarate; Sn-Glycero-3-phosphoethanolamine; Glycerophosphoglycerol; D-Galactose; Reduced glutathione; D-Gluconate; D-Glucuronate; Glycerol 3-phosphate; Glycine betaine; Glycolate; Glycerol; 4-Amino-4-deoxy-L-arabinose modified core oligosaccharide lipid A (G. metallireducens, variant 1); GMP; Guanosine; Oxidized glutathione; Hydrogen peroxide; Guanine; Hydrogen sulfide; 3-hydroxycinnamic acid; Hexanesulfonate; 4-Hydroxyphenylacetate; 3-(3-hydroxy-phenyl)propionate; Hypoxanthine; Taurine; Isocitrate; L-Isoleucine; IMP; Indole; Isethionic acid; Isethionate; KDO(2)-lipid IV(A); Lactose; KDO(2)-lipid (A); L-Lactate; Maltohexaose; Mannotetraose; Melibiose; L-Methionine; Molybdate; Methanesulfonate; Nitrite; UMP; Nitrate; Nitric oxide; Uridine; Oxaloacetate; Undecaprenyl diphosphate galactose-rhamnose-mannose-abequose-acetyl; Octanoate (n-C8:0); Orotate; Phenylacetic acid; Phthiocerol dimycocerosate A (Mtb); (R)-Pantothenate; Propionate (n-C3:0); Putrescine; P-methyltoluene; Pyridoxine; Pyruvate; Sulfate; L-Tryptophan; L-Valine; Raffinose.
Boundary reactions, extracellular space, both ways: Spermidine; Salmochelin-S4-Fe-III; Salmochelin-S4; D-Sorbitol; Shikimate; Sulfite; Sulfur; Sulfoacetate; Sulfoacetate; Tetrathionate; Thymidine; Toluene; Thiosulfate; Xanthosine 5'-phosphate; Xanthosine; D-Xylose.
Boundary reactions, cytosol, leaves the system: 2-Octaprenyl-6-hydroxyphenol; 4-Hydroxy-benzyl alcohol; 5'-deoxyribose; Bis-molybdopterin guanine dinucleotide; Heme O; Lipoate (protein bound); Siroheme.